One subsystem of EMBL GEMs Bradyrhizobium erythrophlei GAS401, a genome-scale metabolic model of Bradyrhizobium erythrophlei GAS401: 14 reactions and 2 genes.
The model file names no subsystems; reactions are grouped by the subsystem or pathway that their identifiers have in BiGG, VMH, KEGG or MetaCyc, so a group may be only a fragment of its pathway.

reaction | equation | compartment | EC | gene rule | PMID
DPHAPC100 | CoA + C10:0-Medium-chain length Polyhydroxyalkanoate. => (R)-Hydroxydecanoyl-CoA + Medium-chain length Polyhydroxyalkanoate growing. | cytosol | - | WP_072817695.1 | -
PHAPC100 | (R)-Hydroxydecanoyl-CoA + Medium-chain length Polyhydroxyalkanoate growing. => CoA + C10:0-Medium-chain length Polyhydroxyalkanoate. | cytosol | - | WP_072817696.1 | -
PHAPC120 | (R)-3-Hydroxydodecanoyl-CoA + Medium-chain length Polyhydroxyalkanoate growing. => CoA + C12:0-Medium-chain length Polyhydroxyalkanoate. | cytosol | - | WP_072817696.1 | -
DPHAPC120 | CoA + C12:0-Medium-chain length Polyhydroxyalkanoate. => (R)-3-Hydroxydodecanoyl-CoA + Medium-chain length Polyhydroxyalkanoate growing. | cytosol | - | WP_072817695.1 | -
PHAPC121 | (R)-Hydroxydodecanoyl-5-en-CoA + Medium-chain length Polyhydroxyalkanoate growing. => CoA + C12:1-Medium-chain length Polyhydroxyalkanoate. | cytosol | - | WP_072817696.1 | -
DPHAPC121 | CoA + C12:1-Medium-chain length Polyhydroxyalkanoate. => (R)-Hydroxydodecanoyl-5-en-CoA + Medium-chain length Polyhydroxyalkanoate growing. | cytosol | - | WP_072817695.1 | -
PHAPC140 | (R)-3-hydroxytetradecanoyl-coa + Medium-chain length Polyhydroxyalkanoate growing. => CoA + C14:0-Medium-chain length Polyhydroxyalkanoate. | cytosol | - | WP_072817696.1 | -
DPHAPC140 | CoA + C14:0-Medium-chain length Polyhydroxyalkanoate. => (R)-3-hydroxytetradecanoyl-coa + Medium-chain length Polyhydroxyalkanoate growing. | cytosol | - | WP_072817695.1 | -
PHAPC141 | (R)-3-hydroxy-cis-myristol-7-eoyl-CoA + Medium-chain length Polyhydroxyalkanoate growing. => CoA + C14:1-Medium-chain length Polyhydroxyalkanoate. | cytosol | - | WP_072817696.1 | -
DPHAPC141 | CoA + C14:1-Medium-chain length Polyhydroxyalkanoate. => (R)-3-hydroxy-cis-myristol-7-eoyl-CoA + Medium-chain length Polyhydroxyalkanoate growing. | cytosol | - | WP_072817695.1 | -
PHAPC60 | (R)-Hydroxyhexanoyl-CoA + Medium-chain length Polyhydroxyalkanoate growing. => CoA + C6:0-Medium-chain length Polyhydroxyalkanoate | cytosol | - | WP_072817696.1 | -
DPHAPC60 | CoA + C6:0-Medium-chain length Polyhydroxyalkanoate => (R)-Hydroxyhexanoyl-CoA + Medium-chain length Polyhydroxyalkanoate growing. | cytosol | - | WP_072817695.1 | -
PHAPC80 | (R)-Hydroxyoctanoyl-CoA + Medium-chain length Polyhydroxyalkanoate growing. => CoA + C8:0-Medium-chain length Polyhydroxyalkanoate. | cytosol | - | WP_072817696.1 | -
DPHAPC80 | CoA + C8:0-Medium-chain length Polyhydroxyalkanoate. => (R)-Hydroxyoctanoyl-CoA + Medium-chain length Polyhydroxyalkanoate growing. | cytosol | - | WP_072817695.1 | -

Subsystem: PHAs Metabolism